One subsystem of AGORA2 Gemmiger formicilis ERR2221191, a genome-scale metabolic model of Gemmiger formicilis ERR2221191, version 2.01: 12 reactions and 20 genes.
Reactions are grouped by the subsystem they have in other AGORA2 strains.

1. N-Acetylglucosamine-6-Phosphate Deacetylase, EC 3.5.1.25
   N-acetyl-D-glucosamine 6-phosphate(2-) + Water => Acetate + D-Glucosamine 6-phosphate  (cytoplasm)
   Genes: ERR2221191.contigs.RAST.CDS.2698 or ERR2221191.contigs.RAST.CDS.1149
   Rhea 22939; KEGG R02059; MetaNetX MNXR95528

2. Glucosamine-6-Phosphate Deaminase, EC 3.5.99.6
   D-Glucosamine 6-phosphate + Water => D-Fructose 6-phosphate + Ammonium  (cytoplasm)
   Genes: ERR2221191.contigs.RAST.CDS.1148 or ERR2221191.contigs.RAST.CDS.2699
   Rhea 12175; KEGG R00765; MetaNetX MNXR99905

3. Glutamine-Fructose-6-Phosphate Transaminase, EC 2.6.1.16
   D-Fructose 6-phosphate + L-glutamine => D-Glucosamine 6-phosphate + L-glutamate  (cytoplasm)
   Genes: ERR2221191.contigs.RAST.CDS.2251
   MetaNetX MNXR100107

4. Hexosaminidase, EC 3.2.1.52
   N,N-diacetylchitobiose + Water <=> 2 N-acetyl-D-glucosamine  (cytoplasm)
   Genes: ERR2221191.contigs.RAST.CDS.3022
   MetaNetX MNXR5635

5. UDP-N-Acetylglucosamine Diphosphorylase, EC 2.7.7.23
   N-Acetyl-D-glucosamine 1-phosphate + proton + UTP => Diphosphate + UDP-N-acetyl-alpha-D-glucosamine(2-)  (cytoplasm)
   Genes: ERR2221191.contigs.RAST.CDS.2806 and ERR2221191.contigs.RAST.CDS.2806
   MetaNetX MNXR105033

6. UDP-N-acetylglucosamine 2-epimerase, EC 5.1.3.14
   UDP-N-acetyl-alpha-D-glucosamine(2-) <=> UDP-N-acetyl-D-mannosamine  (cytoplasm)
   Genes: ERR2221191.contigs.RAST.CDS.2940 or ERR2221191.contigs.RAST.CDS.742 or ERR2221191.contigs.RAST.CDS.2614
   MetaNetX MNXR55976

7. beta-1,4-N-acetylmannosaminyltransferase, EC 2.4.1.187
   UDP-N-acetyl-D-mannosamine + Undecaprenyl diphospho N-acetyl-glucosamine <=> N-Acetyl-beta-D-mannosaminyl-1,4-N-acetyl-D- glucosaminyldiphosphoundecaprenol + proton + UDP  (cytoplasm)
   Genes: ERR2221191.contigs.RAST.CDS.1185
   MetaNetX MNXR71097

8. UDP-N-acetyl-D-glucosamine 2-epimerase (Hydrolysis), EC 3.2.1.183, 5.1.3.14, 5.1.3.7
   Water + UDP-N-acetyl-alpha-D-glucosamine(2-) <=> N-acetyl-D-mannosamine + proton + UDP  (cytoplasm)
   Genes: ERR2221191.contigs.RAST.CDS.2940 or ERR2221191.contigs.RAST.CDS.742 or ERR2221191.contigs.RAST.CDS.2614
   KEGG R00414; MetaNetX MNXR105025

9. N-acetylneuraminate synthase, EC 2.5.1.56, 4.1.3.19
   N-acetyl-D-mannosamine + Water + Phosphoenolpyruvate => N-acetylneuraminate + hydrogenphosphate  (cytoplasm)
   Genes: ERR2221191.contigs.RAST.CDS.2615
   MetaNetX MNXR26433

10. UDP-N-Acetylglucosamine 4-Epimerase, EC 5.1.3.7
   UDP-N-acetyl-alpha-D-glucosamine(2-) <=> UDP-N-acetyl-D-galactosamine(2-)  (cytoplasm)
   Genes: ERR2221191.contigs.RAST.CDS.1610 or ERR2221191.contigs.RAST.CDS.1504 or ERR2221191.contigs.RAST.CDS.1976 or ERR2221191.contigs.RAST.CDS.1248 or ERR2221191.contigs.RAST.CDS.2380
   MetaNetX MNXR55978

11. UDP-N-acetylglucosamine 1-carboxyvinyltransferase (EC 2.5.1.7)
   Phosphoenolpyruvate + UDP-N-acetyl-alpha-D-glucosamine(2-) <=> hydrogenphosphate + UDP-N-acetyl-3-O-(1-carboxyvinyl)-D-glucosamine  (cytoplasm)
   Genes: ERR2221191.contigs.RAST.CDS.3135 or ERR2221191.contigs.RAST.CDS.2226
   MetaNetX MNXR55980

12. UDPgalactopyranose mutase, EC 5.4.99.9
   UDP-D-galactose(2-) => UDP-D-galacto-1,4-furanose  (cytoplasm)
   Genes: ERR2221191.contigs.RAST.CDS.1391
   MetaNetX MNXR55999

Genes: ERR2221191.contigs.RAST.CDS.2615, ERR2221191.contigs.RAST.CDS.2698, ERR2221191.contigs.RAST.CDS.1149, ERR2221191.contigs.RAST.CDS.3022, ERR2221191.contigs.RAST.CDS.1148, ERR2221191.contigs.RAST.CDS.2699, ERR2221191.contigs.RAST.CDS.2251, ERR2221191.contigs.RAST.CDS.1185, ERR2221191.contigs.RAST.CDS.2940, ERR2221191.contigs.RAST.CDS.742, ERR2221191.contigs.RAST.CDS.2614, ERR2221191.contigs.RAST.CDS.1610, ERR2221191.contigs.RAST.CDS.1504, ERR2221191.contigs.RAST.CDS.1976, ERR2221191.contigs.RAST.CDS.1248, ERR2221191.contigs.RAST.CDS.2380, ERR2221191.contigs.RAST.CDS.3135, ERR2221191.contigs.RAST.CDS.2226, ERR2221191.contigs.RAST.CDS.2806, ERR2221191.contigs.RAST.CDS.1391

Subsystem: Aminosugar metabolism